Organism: Propionispora hippei DSM 15287. Proteins placed by automatic annotation (unreviewed entries).

Sub-pathway: L-methionine from S-methyl-5-thio-alpha-D-ribose 1-phosphate
Step 1 of 6: S-methyl-5-thioribose-1-phosphate isomerase (EC 5.3.1.23). Genes: mtnA (SAMN02745170_00307, A0A1M6AVP6)
  5-(methylsulfanyl)-alpha-D-ribose 1-phosphate = 5-(methylsulfanyl)-D-ribulose 1-phosphate [RHEA:19989]

Pathway: L-methionine biosynthesis via salvage pathway (amino-acid biosynthesis) in Propionispora hippei DSM 15287.
